Path2Models BMID000000140786: Inositol phosphate metabolism
Organism: Burkholderia phytofirmans (strain DSM 17436 / PsJN)
15 reactions and 25 genes.
The model assigns no subsystems; reactions are grouped by the KEGG pathway of their KEGG reaction, so a group may be only a fragment of its pathway. Arrows are two-way because the pipeline did not curate directions.

1. D-glyceraldehyde-3-phosphate aldose-ketose-isomerase (MNXR5115_i), EC 5.3.1.1
   glycerone phosphate <=> D-glyceraldehyde 3-phosphate  (intracellular)
   Genes: Bphyt_1341 or MetaCyc_GJEX_1347_MONOMER

2. 1D-myo-Inositol 3-phosphate phosphohydrolase (MNXR3546_i), EC 3.1.3.25
   H2O + 1D-myo-inositol 3-phosphate(2-) <=> myo-inositol + phosphate  (intracellular)
   Genes: Bphyt_2518

3. myo-Inositol:NAD+ 2-oxidoreductase (MNXR3109_i), EC 1.1.1.18
   H(+) + NADH(2-) + 2,4,6/3,5-pentahydroxycyclohexanone <=> myo-inositol + NAD(+)  (intracellular)
   Genes: Bphyt_2803 or Bphyt_2804

4. 1D-myo-Inositol 4-phosphate phosphohydrolase (MNXR3547_i), EC 3.1.3.25
   H2O + 1D-myo-inositol 4-phosphate(2-) <=> myo-inositol + phosphate  (intracellular)
   Genes: Bphyt_2518

5. 1D-myo-Inositol 1-phosphate phosphohydrolase (MNXR3542_i), EC 3.1.3.25
   H2O + 1D-myo-inositol 1-phosphate(2-) <=> myo-inositol + phosphate  (intracellular)
   Genes: Bphyt_2518 or MetaCyc_GJEX_2544_MONOMER

6. 3-Oxopropanoate:NAD+ oxidoreductase (decarboxylating, CoA-acetylating) (MNXR3607_i), EC 1.2.1.-, 1.2.1.18, 1.2.1.27
   CoA + 3-oxopropanoate + NAD(+) <=> NADH(2-) + CO(2) + acetyl-CoA(4-)  (intracellular)
   Genes: Bphyt_3917 or Bphyt_5648 or Bphyt_5814 or MetaCyc_GJEX_4312_MONOMER or MetaCyc_GJEX_5721_MONOMER or MetaCyc_GJEX_5744_MONOMER or MetaCyc_GJEX_5886_MONOMER or MetaCyc_GJEX_3980_MONOMER

7. 3-Oxopropanoate:NADP+ oxidoreductase (decarboxylating, CoA-acetylating) (MNXR5704_i), EC 1.2.1.-, 1.2.1.18
   CO(2) + acetyl-CoA(4-) + NADPH <=> CoA + 3-oxopropanoate + NADP(+)  (intracellular)
   Genes: Bphyt_3917 or Bphyt_5648 or Bphyt_5814

8. 2-Deoxy-5-keto-D-gluconic acid 6-phosphate Dihydroxyacetone phosphate-lyase (MNXR7164_i), EC 4.1.2.13, 4.1.2.29
   3-oxopropanoate + glycerone phosphate <=> 6-phosphonato-5-dehydro-2-deoxy-D-gluconate(3-)  (intracellular)

9. ATP:5-dehydro-2-deoxy-D-gluconate 6-phosphotransferase (MNXR8291_i), EC 2.7.1.92
   H(+) + 6-phosphonato-5-dehydro-2-deoxy-D-gluconate(3-) + ADP <=> 5-dehydro-2-deoxy-D-gluconate + ATP  (intracellular)
   Genes: Bphyt_2809

10. 5-Deoxy-glucuranate isomerase (MNXR18179_i), EC 5.3.1.-, 5.3.1.n1
   5-dehydro-2-deoxy-D-gluconate <=> 5-deoxy-D-glucuronate  (intracellular)
   Genes: Bphyt_2812 or Bphyt_5746

11. 3D-(3,5/4)-Trihydroxycyclohexane-1,2-dione acylhydrolase (decyclizing) (MNXR60863_i), EC 3.7.1.-, 3.7.1.n2
   H(+) + 3D-3,5/4-trihydroxycyclohexane-1,2-dione + H2O <=> H(+) + 5-deoxy-D-glucuronate  (intracellular)
   Genes: Bphyt_2810

12. D-chiro-inositol:NAD+ oxidoreductase (MNXR36685_i), EC 1.1.1.18, 1.1.1.n6
   H(+) + NADH(2-) + 2D-2,3,5/4,6-pentahydroxycyclohexanone <=> 1D-chiro-inositol + NAD(+)  (intracellular)
   Genes: Bphyt_2803 or Bphyt_2804

13. 1-Phosphatidyl-D-myo-inositol inositolphosphohydrolase (MNXR15313_i), EC 3.1.4.3, 4.6.1.13
   H2O + a 1-phosphatidyl-1D-myo-inositol <=> 1,2-diacyl-sn-glycerol + 1D-myo-inositol 1-phosphate(2-)  (intracellular)
   Genes: Bphyt_2708 or Bphyt_4267 or Bphyt_5018 or Bphyt_5185 or Bphyt_5961 or Bphyt_7094

14. 1-Phosphatidyl-1D-myo-inositol-4,5-bisphosphate inositoltrisphosphohydrolase (MNXR54751_i), EC 3.1.4.11
   H2O + 1-phosphatidyl-1D-myo-inositol 3,4-bisphosphate <=> H(+) + 1D-myo-inositol 1,4,5-trisphosphate + 1,2-diacyl-sn-glycerol  (intracellular)

15. 2,4,6/3,5-Pentahydroxycyclohexanone hydro-lyase (MNXR57735_i), EC 4.2.1.44
   H(+) + 3D-3,5/4-trihydroxycyclohexane-1,2-dione + H2O <=> 2,4,6/3,5-pentahydroxycyclohexanone  (intracellular)
   Genes: Bphyt_2811